Pentose phosphate pathway - Thermosphaera aggregans
KEGG pathway tag00030
Organism: Thermosphaera aggregans (Prokaryotes > Archaea > Thermoproteota > Thermosphaera)
Projected from a reference pathway through KEGG orthologs, so not all of it need apply to this organism.
Class: Metabolism > Carbohydrate metabolism

## Pentose phosphate pathway, archaea, fructose-6P => ribose-5P (module M00580, complete in this genome)
Step 1: D-Fructose 6-phosphate <=> D-arabino-Hex-3-ulose 6-phosphate. D-arabino-Hex-3-ulose 6-phosphate <=> D-Fructose 6-phosphate (R05339, EC 5.3.1.27). Catalysed by 6-phospho-3-hexuloisomerase: Tagg_0275.
Step 2: D-arabino-Hex-3-ulose 6-phosphate <=> D-Ribulose 5-phosphate. D-Ribulose 5-phosphate + Formaldehyde <=> D-arabino-Hex-3-ulose 6-phosphate (R05338, EC 4.1.2.43). Catalysed by 3-hexulose-6-phosphate synthase: Tagg_1068.
Step 3: D-Ribulose 5-phosphate <=> D-Ribose 5-phosphate. D-Ribose 5-phosphate <=> D-Ribulose 5-phosphate (R01056, EC 5.3.1.6). Catalysed by ribose 5-phosphate isomerase A: Tagg_0673.

## Further reactions
D-Fructose 6-phosphate <=> alpha-D-Glucose 6-phosphate. alpha-D-Glucose 6-phosphate <=> D-Fructose 6-phosphate (R13199, EC 5.3.1.9). Catalysed by glucose/mannose-6-phosphate isomerase: Tagg_0065.
alpha-D-Glucose 6-phosphate <=> beta-D-Glucose 6-phosphate (R02739, EC 5.3.1.9). Catalysed by glucose/mannose-6-phosphate isomerase: Tagg_0065.
D-Fructose 1,6-bisphosphate <=> D-Glyceraldehyde 3-phosphate. D-Fructose 1,6-bisphosphate <=> Glycerone phosphate + D-Glyceraldehyde 3-phosphate (R01068, EC 4.1.2.13). Catalysed by fructose 1,6-bisphosphate aldolase/phosphatase: Tagg_1241; fructose-bisphosphate aldolase, class I: Tagg_0554.
D-Ribose 5-phosphate <=> 5-Phospho-alpha-D-ribose 1-diphosphate. ATP + D-Ribose 5-phosphate <=> AMP + 5-Phospho-alpha-D-ribose 1-diphosphate (R01049, EC 2.7.6.1). Catalysed by ribose-phosphate pyrophosphokinase: Tagg_0139.
D-Glyceraldehyde => D-Glycerate. D-Glyceraldehyde + H2O + Oxidized ferredoxin <=> D-Glycerate + H+ + Reduced ferredoxin (R08571, EC 1.2.7.5). Catalysed by aldehyde:ferredoxin oxidoreductase: Tagg_0105, Tagg_0120.
D-Glyceraldehyde 3-phosphate => 3-Phospho-D-glycerate. D-Glyceraldehyde 3-phosphate + NADP+ + H2O <=> 3-Phospho-D-glycerate + NADPH + H+ (R01058, EC 1.2.1.90). Catalysed by glyceraldehyde-3-phosphate dehydrogenase [NAD(P)+]: Tagg_1262.
D-Glyceraldehyde 3-phosphate => 3-Phospho-D-glycerate. D-Glyceraldehyde 3-phosphate + NAD+ + H2O <=> 3-Phospho-D-glycerate + NADH + H+ (R10860, EC 1.2.1.90). Catalysed by glyceraldehyde-3-phosphate dehydrogenase [NAD(P)+]: Tagg_1262.
D-Fructose 1,6-bisphosphate => D-Fructose 6-phosphate. D-Fructose 1,6-bisphosphate + H2O <=> D-Fructose 6-phosphate + Orthophosphate (R00762, EC 3.1.3.11). Catalysed by fructose 1,6-bisphosphate aldolase/phosphatase: Tagg_1241.
alpha-D-Glucose 6-phosphate <=> beta-D-Fructose 6-phosphate (R02740, EC 5.3.1.9). Catalysed by glucose/mannose-6-phosphate isomerase: Tagg_0065.
D-Ribose <=> D-Ribose 5-phosphate. ATP + D-Ribose <=> ADP + D-Ribose 5-phosphate (R01051, EC 2.7.1.15). Catalysed by ribokinase: Tagg_0735.
alpha-D-Ribose 1-phosphate <=> D-Ribose 5-phosphate (R01057, EC 5.4.2.2, 5.4.2.7). Catalysed by phosphomannomutase / phosphoglucomutase: Tagg_0185, Tagg_0458; phosphopentomutase: Tagg_0382.
2-Deoxy-D-ribose 1-phosphate <=> 2-Deoxy-D-ribose 5-phosphate (R02749, EC 5.4.2.7). Catalysed by phosphopentomutase: Tagg_0382.
2-Deoxy-D-ribose 5-phosphate <=> D-Glyceraldehyde 3-phosphate. 2-Deoxy-D-ribose 5-phosphate <=> D-Glyceraldehyde 3-phosphate + Acetaldehyde (R01066, EC 4.1.2.4). Catalysed by deoxyribose-phosphate aldolase: Tagg_0404.
Deoxyribose <=> 2-Deoxy-D-ribose 5-phosphate. 2-Deoxy-D-ribose 5-phosphate + ADP <=> Deoxyribose + ATP (R02750, EC 2.7.1.15). Catalysed by ribokinase: Tagg_0735.
D-Ribose 1,5-bisphosphate <=> D-Ribulose 1,5-bisphosphate (R10555, EC 5.3.1.29). Catalysed by ribose 1,5-bisphosphate isomerase: Tagg_0676, Tagg_0677.
alpha-D-Ribose 1-phosphate => D-Ribose 1,5-bisphosphate. alpha-D-Ribose 1-phosphate + ATP <=> D-Ribose 1,5-bisphosphate + ADP (R13089, EC 2.7.1.239). Catalysed by alpha-D-ribose-1-phosphate 5-kinase (ATP): cytidine kinase (Tagg_0553).

## Modules complete in this genome
PRPP biosynthesis, ribose-5P => PRPP (M00005)
Pentose phosphate pathway, archaea, fructose-6P => ribose-5P (M00580)
Pentose bisphosphate pathway (nucleoside degradation), archaea, nucleoside/NMP => 3-PGA/glycerone phosphate (M00968)
